One subsystem of EMBL GEMs Fervidicola ferrireducens Y170, a genome-scale metabolic model of Fervidicola ferrireducens Y170: 13 reactions and 15 genes.
The model file names no subsystems; reactions are grouped by the subsystem or pathway that their identifiers have in BiGG, VMH, KEGG or MetaCyc, so a group may be only a fragment of its pathway.

1. Alanyl aminopeptidase (cys-gly), EC 3.4.13.18
   Cys-Gly + H2O → L-Cysteine + Glycine  (cytosol)
   Genes: WP_066352818.1

2. Cysteine synthase  Thiosulfate, EC 2.5.1.47, 2.5.1.49, 4.2.99.8
   O-Acetyl-L-serine + Reduced thioredoxin + Thiosulfate ⇌ Acetate + L-Cysteine + H+ + Sulfite + Oxidized thioredoxin  (cytosol)
   Genes: WP_066353068.1

3. Cysteine Desulfhydrase, EC 4.4.1.8
   L-Cysteine + H2O → Hydrogen sulfide + Ammonium + Pyruvate  (cytosol)
   Genes: WP_066350720.1 or WP_066353047.1 or WP_066354971.1

4. Cysteine synthase, EC 2.5.1.65
   O-Acetyl-L-serine + Hydrogen sulfide → Acetate + L-Cysteine + H+  (cytosol)
   Genes: WP_066352566.1 or WP_066353045.1 or WP_066353068.1

5. Cysteine desulfurase
   L-Cysteine → L-Alanine + Sulfur  (cytosol)
   Genes: WP_066354714.1

6. Cysteine transaminase, EC 2.6.1.3
   2-Oxoglutarate + L-Cysteine ⇌ L-Glutamate + Mercaptopyruvate  (cytosol)
   Genes: WP_083515152.1

7. Cysteine synthase, EC 2.5.1.47, 2.5.1.65
   O-Acetyl-L-serine + Hydrogen sulfide → Acetate + L-Cysteine  (cytosol)
   Genes: WP_066353068.1

8. Sulfate adenyltransferase, EC 2.7.7.4
   ATP + GTP + H2O + Sulfate → Adenosine 5'-phosphosulfate + GDP + Phosphate + Diphosphate  (cytosol)
   Genes: WP_066355650.1

9. Adenylyl-sulfate kinase, EC 2.7.1.25
   Adenosine 5'-phosphosulfate + ATP → ADP + H+ + 3'-Phosphoadenylyl sulfate  (cytosol)
   Genes: WP_066351450.1

10. Phosphoadenylyl-sulfate reductase (thioredoxin), EC 1.8.4.8
   3'-Phosphoadenylyl sulfate + Reduced thioredoxin → 2 H+ + Adenosine 3',5'-bisphosphate + Sulfite + Oxidized thioredoxin  (cytosol)
   Genes: WP_066352432.1

11. 3',5'-bisphosphate nucleotidase, EC 3.1.3.7
   H2O + Adenosine 3',5'-bisphosphate → AMP + Phosphate  (cytosol)
   Genes: WP_066355466.1

12. Serine O-acetyltransferase, EC 2.3.1.30
   Acetyl-CoA + L-Serine ⇌ O-Acetyl-L-serine + CoA  (cytosol)
   Genes: WP_066354668.1

13. O-acetyl-L-serine sulfhydrylase, EC 2.5.1.47
   O-Acetyl-L-serine + Thiosulfate → Acetate + S-Sulfo-L-cysteine  (cytosol)
   Genes: WP_066352758.1 or WP_066353068.1

Genes: WP_066351450.1, WP_066353068.1, WP_066352818.1, WP_066355466.1, WP_066350720.1, WP_066353047.1, WP_066354971.1, WP_066354714.1, WP_066352566.1, WP_066353045.1, WP_083515152.1, WP_066352432.1, WP_066355650.1, WP_066354668.1, WP_066352758.1

Subsystem: Cysteine Metabolism